Urate degradation in Massilia violaceinigra

Class: Purine metabolism. Proteins placed by automatic annotation (unreviewed entries).

Other members. Genes: CR152_08475 (A0A2D2DHU7)
